Betaine biosynthesis via choline pathway in Gordonia iterans

Class: Amine and polyamine biosynthesis. Proteins placed by automatic annotation (unreviewed entries).

Sub-pathway: betaine aldehyde from choline (cytochrome c reductase route)
Step 1 of 1: choline dehydrogenase (EC 1.1.99.1). Genes: betA (C6V83_13280, A0A2S0KHD6)
  choline + A = betaine aldehyde + AH2 [RHEA:17433]
